Exchange and demand reactions in Paragemmobacter aquarius
Subsystem of Gemmobacter-aquarius (paromita98/RECONSTRUCTION-OF-GENOME-SCALE-METABOLIC-MODEL), a genome-scale metabolic model of Paragemmobacter aquarius. It holds 161 reactions.

Boundary reactions, extracellular space, leaves the system: Phosphate; L-Glutamate; D-Glucose; Heme; Mn2+; Zn2+; L-Lysine; L-Aspartate; Sulfate; L-Arginine; L-Glutamine; Ornithine; Urea; Choline; D-Ribose; L-Leucine; Galactose; Putrescine; L-Histidine; L-Proline; Co2+; Xylose; L-Valine; L-Threonine; Maltose; Nitrate; Taurine; L-Arabinose; Ni2+; Spermidine; H2S2O3; Thiamin; L-Isoleucine; BET; fe3; H+; Uracil; Cytidine; Uridine; XAN; Na+; Citrate; L-Methionine; Riboflavin; L-Cysteine; NH3; Pyruvate; Acetate; Arsenite; Ca2+; Cd2+; chromate; Cu2+; Fe2+; Formate; K+; LACT; Amylotriose; Molybdate; Nitrite; L-Rhamnose; Xanthosine; Allantoin; L-Fucose; L-Alanine; L-Asparagine; Cl-; Deoxyguanosine; Deoxyuridine; Decanoate; ddca; Myristic acid; tetradecenoate; Palmitate; hexadecenoate; ocdca; octadecenoate; Hexanoate; octanoate; Hg2+; kdo2-lipid a; Maltotetraose; D-Fructose; Succinate; Pb; 4-Hydroxyphenylacetate; D-Arabinose; CoA; Maltoheptaose; TRHL; Glycine; L-Serine; Maltodextrin; Nicotinamide; Cytochrome c3+; Ubiquinol-8; Cytochrome c2+; Ubiquinone-8; NADP; mql7; Menaquinone 7; methymenaquinol 7; methylmenaquinone 7; GABA; D-Mannose; D-Mannitol; Stachyose; Oxalate; Deoxycholate; beta-Lactose; Lacto-N-biose; Maltotridecaose-e0; H2O; Maltooctaose-e0; Maltohexaose-e0; Maltoundecaose-e0; starch (n=27, 3xalpha1-6, 23xalpha1-4)-e0; starch (n=19, 3xalpha1-6, 15xalpha1-4)-e0; Cholate; (5beta,7alpha,12alpha)-7,12-dihydroxy-3-oxocholan-24-oate; (3beta,5beta,7alpha,12alpha)-3,7,12-trihydroxycholan-24-oate; Cellotetraose; CELB; Cellulose-e0; Xylan-b-1-4-e0; Glycogen; CO2; O2; 5-Methylthio-D-ribose; Propionate; (R)-1,2-Propanediol; 1,2-Propanediol; Acetaldehyde; HCN; DMSO; Methyl sulfide; Ethanol; Formaldehyde; D-Glyceraldehyde; H2O2; H2S; H2; indol; Nitrous oxide; NO; Propanal; (CH3)3NO; MTTL; Methane; CO.

Boundary reactions, extracellular space, leaves the system: Methanol; N2; hn; n-Butanol; Acetone; 1,3-Propanediol; Butyrate; 3-(1H-indol-3-yl)propanoate; Phenylpropanoate; Phloretate.

Boundary reactions, cytosol, leaves the system: p-Cresol.